# RNA biosynthesis > RNA polymerase II-dependent transcription > transcription elongation > PAF1C transcription initiation and elongation complex

Organism: Saccharum spontaneum
Source: MapMan bin assignment (PLAZA 5.0)

RNA biosynthesis > RNA polymerase II-dependent transcription > transcription elongation > PAF1C transcription initiation and elongation complex > component ELF7/PAF1 (6):
- Sspon.06G0010180-1A
- Sspon.06G0010180-1P
- Sspon.06G0010180-1T
- Sspon.06G0010180-2B
- Sspon.06G0010180-2P
- Sspon.06G0010180-4D

RNA biosynthesis > RNA polymerase II-dependent transcription > transcription elongation > PAF1C transcription initiation and elongation complex > component VIP4/LEO1 (4):
- Sspon.02G0025830-2B
- Sspon.02G0025830-3C
- Sspon.02G0025830-4D
- Sspon.02G0025830-1A

RNA biosynthesis > RNA polymerase II-dependent transcription > transcription elongation > PAF1C transcription initiation and elongation complex > component VIP6/CTR9 (1):
Sspon.05G0023810-1B

RNA biosynthesis > RNA polymerase II-dependent transcription > transcription elongation > PAF1C transcription initiation and elongation complex > component CDC73/PHP (4):
Sspon.01G0024810-1P Sspon.01G0024810-3D Sspon.01G0024810-1A Sspon.01G0024810-2B

RNA biosynthesis > RNA polymerase II-dependent transcription > transcription elongation > PAF1C transcription initiation and elongation complex > component VIP3/SKI8 (5):
Sspon.02G0028660-1A Sspon.02G0028660-2B Sspon.02G0028660-3C Sspon.02G0028660-4D Sspon.06G0018220-1A

Identifier: 15.3.5.1
Parent bin: RNA biosynthesis > RNA polymerase II-dependent transcription > transcription elongation
Child terms with annotated genes: RNA biosynthesis > RNA polymerase II-dependent transcription > transcription elongation > PAF1C transcription initiation and elongation complex > component ELF7/PAF1 (6); RNA biosynthesis > RNA polymerase II-dependent transcription > transcription elongation > PAF1C transcription initiation and elongation complex > component VIP4/LEO1 (4); RNA biosynthesis > RNA polymerase II-dependent transcription > transcription elongation > PAF1C transcription initiation and elongation complex > component VIP6/CTR9 (1); RNA biosynthesis > RNA polymerase II-dependent transcription > transcription elongation > PAF1C transcription initiation and elongation complex > component CDC73/PHP (4); RNA biosynthesis > RNA polymerase II-dependent transcription > transcription elongation > PAF1C transcription initiation and elongation complex > component VIP3/SKI8 (5)
